A KEGG organism pathway
Organism: Orrella daihaiensis (Prokaryotes > Bacteria > Betaproteobacteria > Orrella)
Derived from the reference map by orthology, which does not show that the pathway is active here.
Only part of this genome's gene assignments is listed here.

[Reaction sequence 1]
1. Acetyl-CoA + Oxaloacetate <=> Citrate. Citrate + CoA <=> Acetyl-CoA + H2O + Oxaloacetate (R00351, EC 2.3.3.1, 2.3.3.5). Catalysed by citrate synthase: DHf2319_01955, DHf2319_09240; 2-methylcitrate synthase: prpC (DHf2319_09285).
2. Citrate <=> Isocitrate. Citrate <=> cis-Aconitate + H2O (R01325, EC 4.2.1.3). Catalysed by aconitate hydratase 2 / 2-methylisocitrate dehydratase: acnB (DHf2319_09305); aconitate hydratase A / 2-methylisocitrate dehydratase: acnA (DHf2319_09310). Then: Isocitrate <=> cis-Aconitate + H2O (R01900, EC 4.2.1.3). Catalysed by aconitate hydratase 2 / 2-methylisocitrate dehydratase: acnB; aconitate hydratase A / 2-methylisocitrate dehydratase: acnA. Alternatively: Citrate <=> Isocitrate (R01324, EC 4.2.1.3). Catalysed by aconitate hydratase 2 / 2-methylisocitrate dehydratase: acnB; aconitate hydratase A / 2-methylisocitrate dehydratase: acnA.
3. Isocitrate => 2-Oxoglutarate. Isocitrate + NADP+ <=> Oxalosuccinate + NADPH + H+ (R01899, EC 1.1.1.42). Catalysed by isocitrate dehydrogenase: icd (DHf2319_05945), DHf2319_12680. Then: Oxalosuccinate <=> 2-Oxoglutarate + CO2 (R00268, EC 1.1.1.42). Catalysed by isocitrate dehydrogenase: icd, DHf2319_12680. Alternatively: Isocitrate + NADP+ <=> 2-Oxoglutarate + CO2 + NADPH + H+ (R00267, EC 1.1.1.42). Catalysed by isocitrate dehydrogenase: icd, DHf2319_12680.
4. 2-Oxoglutarate + Enzyme N6-(lipoyl)lysine => [Dihydrolipoyllysine-residue succinyltransferase] S-succinyldihydrolipoyllysine. 2-Oxoglutarate + Thiamin diphosphate <=> 3-Carboxy-1-hydroxypropyl-ThPP + CO2 (R00621, EC 1.2.4.2). Catalysed by 2-oxoglutarate dehydrogenase E1 component: DHf2319_09230. Then: 3-Carboxy-1-hydroxypropyl-ThPP + Enzyme N6-(lipoyl)lysine <=> [Dihydrolipoyllysine-residue succinyltransferase] S-succinyldihydrolipoyllysine + Thiamin diphosphate (R03316, EC 1.2.4.2). Catalysed by 2-oxoglutarate dehydrogenase E1 component: DHf2319_09230. Alternatively: 2-Oxoglutarate + Enzyme N6-(lipoyl)lysine <=> [Dihydrolipoyllysine-residue succinyltransferase] S-succinyldihydrolipoyllysine + CO2 (R01700, EC 1.2.4.2). Catalysed by 2-oxoglutarate dehydrogenase E1 component: DHf2319_09230.
5. [Dihydrolipoyllysine-residue succinyltransferase] S-succinyldihydrolipoyllysine <=> Succinyl-CoA + Enzyme N6-(dihydrolipoyl)lysine. Succinyl-CoA + Enzyme N6-(dihydrolipoyl)lysine <=> CoA + [Dihydrolipoyllysine-residue succinyltransferase] S-succinyldihydrolipoyllysine (R02570, EC 2.3.1.61). Catalysed by 2-oxoglutarate dehydrogenase E2 component (dihydrolipoamide succinyltransferase): odhB (DHf2319_09225).
6. Enzyme N6-(dihydrolipoyl)lysine <=> Enzyme N6-(lipoyl)lysine. Enzyme N6-(dihydrolipoyl)lysine + NAD+ <=> Enzyme N6-(lipoyl)lysine + NADH + H+ (R07618, EC 1.8.1.4). Catalysed by dihydrolipoyl dehydrogenase: DHf2319_06105, lpdA (DHf2319_06440), lpdA (DHf2319_09220).
7. Succinyl-CoA <=> Succinate. ATP + Succinate + CoA <=> ADP + Orthophosphate + Succinyl-CoA (R00405, EC 6.2.1.5). Catalysed by succinyl-CoA synthetase alpha subunit: sucD (DHf2319_09775); succinyl-CoA synthetase beta subunit: sucC (DHf2319_09780).
8. Succinate <=> Fumarate. Quinone + Succinate <=> Hydroquinone + Fumarate (R02164, EC 1.3.5.1). Catalysed by succinate dehydrogenase flavoprotein subunit: DHf2319_09255; succinate dehydrogenase iron-sulfur subunit: DHf2319_09250; succinate dehydrogenase cytochrome b subunit: sdhC (DHf2319_09265); succinate dehydrogenase membrane anchor subunit: sdhD (DHf2319_09260).
9. Fumarate <=> (S)-Malate. (S)-Malate <=> Fumarate + H2O (R01082, EC 4.2.1.2). Catalysed by fumarate hydratase, class I: DHf2319_10980; fumarate hydratase, class II: fumC (DHf2319_05180).
10. (S)-Malate <=> Oxaloacetate. (S)-Malate + NAD+ <=> Oxaloacetate + NADH + H+ (R00342, EC 1.1.1.37). Catalysed by malate dehydrogenase: DHf2319_09275.

[Reaction sequence 2]
1. Pyruvate + Thiamin diphosphate => 2-(alpha-Hydroxyethyl)thiamine diphosphate. Pyruvate + Thiamin diphosphate <=> 2-(alpha-Hydroxyethyl)thiamine diphosphate + CO2 (R00014, EC 1.2.4.1). Catalysed by pyruvate dehydrogenase E1 component: mdeB (DHf2319_03630), aceE (DHf2319_06430).
2. 2-(alpha-Hydroxyethyl)thiamine diphosphate + Enzyme N6-(lipoyl)lysine <=> [Dihydrolipoyllysine-residue acetyltransferase] S-acetyldihydrolipoyllysine + Thiamin diphosphate (R03270, EC 1.2.4.1). Catalysed by pyruvate dehydrogenase E1 component: mdeB, aceE.
3. [Dihydrolipoyllysine-residue acetyltransferase] S-acetyldihydrolipoyllysine <=> Acetyl-CoA + Enzyme N6-(dihydrolipoyl)lysine. Acetyl-CoA + Enzyme N6-(dihydrolipoyl)lysine <=> CoA + [Dihydrolipoyllysine-residue acetyltransferase] S-acetyldihydrolipoyllysine (R02569, EC 2.3.1.12). Catalysed by pyruvate dehydrogenase E2 component (dihydrolipoyllysine-residue acetyltransferase): aceF (DHf2319_06435).
* Alternative to steps 1-3: Pyruvate => Acetyl-CoA. Pyruvate + CoA + NAD+ <=> Acetyl-CoA + CO2 + NADH + H+ (R00209, EC 1.2.1.104). Catalysed by pyruvate dehydrogenase E1 component: mdeB, aceE; dihydrolipoyl dehydrogenase: DHf2319_06105, lpdA; pyruvate dehydrogenase E2 component (dihydrolipoyllysine-residue acetyltransferase): aceF.
4. Enzyme N6-(dihydrolipoyl)lysine <=> Enzyme N6-(lipoyl)lysine. Reaction R07618 (DHf2319_06105, lpdA), as in step 6 of reaction sequence 1.

[Further reactions]
* Oxaloacetate => Phosphoenolpyruvate. GTP + Oxaloacetate <=> GDP + Phosphoenolpyruvate + CO2 (R00431, EC 4.1.1.32). Catalysed by phosphoenolpyruvate carboxykinase (GTP): DHf2319_09885.
* Oxaloacetate => Phosphoenolpyruvate. ITP + Oxaloacetate <=> IDP + Phosphoenolpyruvate + CO2 (R00726, EC 4.1.1.32). Catalysed by phosphoenolpyruvate carboxykinase (GTP): DHf2319_09885.

This pathway is Citrate cycle (TCA cycle) - Orrella daihaiensis.
KEGG pathway odh00020
Class: Metabolism > Carbohydrate metabolism

[Modules complete in this genome]
* Citrate cycle, first carbon oxidation, oxaloacetate => 2-oxoglutarate (M00010)
* Citrate cycle, second carbon oxidation, 2-oxoglutarate => oxaloacetate (M00011)
* Gluconeogenesis, oxaloacetate => fructose-6P (M00003)
* Citrate cycle (TCA cycle, Krebs cycle) (M00009)
* Pyruvate oxidation, pyruvate => acetyl-CoA (M00307)
* Methylcitrate cycle (M00982)
